Organism: Niveomyces insectorum RCEF 264. Proteins placed by automatic annotation (unreviewed entries).

Sub-pathway: (R)-lactate from methylglyoxal
Step 1 of 2: lactoylglutathione lyase (EC 4.4.1.5). Genes: SPI_02004 (A0A162JAQ8)
  (R)-S-lactoylglutathione = methylglyoxal + glutathione [RHEA:19069]
Step 2 of 2: hydroxyacylglutathione hydrolase (EC 3.1.2.6). Genes: SPI_05557 (A0A167TBU1)
  an S-(2-hydroxyacyl)glutathione + H2O = a 2-hydroxy carboxylate + glutathione + H(+) [RHEA:21864]

Pathway: methylglyoxal degradation (secondary metabolite metabolism) in Niveomyces insectorum RCEF 264.
